C1qtnf9
Organism: Mus musculus (translated from human by orthology)
Evidence: text mining, prediction, high-throughput screens or automatic expansion of pathway diagrams; not curated as such by hand
Identifier: Q4ZJN1
Protein name: Complement C1q and tumor necrosis factor-related protein 9

Text-mined or predicted regulation:
1. Transcription factors without a cited paper, each regulates transcription of C1qtnf9: Cebpa [HOCOMOCO, JASPAR, PAZAR, DoRothEA confidence C]; Ctcf, E2f1, Esr1, Ets1, Fos, Foxp1, Gata2, Gata3, Hnf4a, Tfap2c [PAZAR, DoRothEA confidence D]; Runx1 [JASPAR, PAZAR, DoRothEA confidence C]